Lipid metabolism > glycerolipid metabolism > glycerolipid degradation > phospholipase activities > phospholipase A1 activities > phospholipase A1 (PA-PLA1)
Oryza sativa Japonica Group, MapMan bin assignment (MapMan store resource 541)

Identifier: 5.2.10.2.1.2
Parent bin: Lipid metabolism > glycerolipid metabolism > glycerolipid degradation > phospholipase activities > phospholipase A1 activities

Genes assigned to this bin (2):
- LOC4344482 (phospholipase SGR2)
- LOC_Os07g22390
